Organism: Peptoclostridium acidaminophilum DSM 3953. Proteins placed by automatic annotation (unreviewed entries).

Sub-pathway: malonyl-CoA from acetyl-CoA
Step 1 of 1: biotin carboxylase (EC 6.3.4.14). Genes: accC (EAL2_c20880, W8T6J2)
  N(6)-biotinyl-L-lysyl-[protein] + hydrogencarbonate + ATP = N(6)-carboxybiotinyl-L-lysyl-[protein] + ADP + phosphate + H(+) [RHEA:13501]
Step 1 of 1: acetyl-CoA carboxytransferase (EC 2.1.3.15). Genes: accD (EAL2_c20870, W8THQ1), accA (EAL2_c20860, W8TMD3)
  N(6)-carboxybiotinyl-L-lysyl-[protein] + acetyl-CoA = N(6)-biotinyl-L-lysyl-[protein] + malonyl-CoA [RHEA:54728]

Pathway: malonyl-CoA biosynthesis (lipid metabolism) in Peptoclostridium acidaminophilum DSM 3953.
